Cysteine biosynthesis in Rasiella rasia RR4-40

Genome GCF_011044175.1 (Bacteroidota); 5 of 8 orthologous groups present.

- CysN, Sulfate adenylyltransferase large subunit (COG2895; EC 2.7.7.4): G5B37_RS01345 (WP_164678265.1, 418 aa)
  sulfate + ATP + H(+) = adenosine 5'-phosphosulfate + diphosphate
- CysC, Adenylylsulfate kinase (COG0529; EC 2.7.1.25): G5B37_RS01335 (WP_164678263.1, 194 aa)
  adenosine 5'-phosphosulfate + ATP = 3'-phosphoadenylyl sulfate + ADP + H(+)
- CysH, Phosphoadenylyl sulfate (PAPS) reductase (COG0175; EC 1.8.4.8): G5B37_RS01340 (WP_164678264.1, 301 aa)
  [thioredoxin]-disulfide + sulfite + adenosine 3',5'-bisphosphate + 2 H(+) = [thioredoxin]-dithiol + 3'-phosphoadenylyl sulfate
- CysJ, Sulfite reductase alpha subunit (flavoprotein) (COG0369; EC 1.8.1.2): G5B37_RS04875 (WP_164678948.1, 729 aa)
  hydrogen sulfide + 3 NADP(+) + 3 H2O = sulfite + 3 NADPH + 4 H(+)
- CysK, Cysteine synthase (COG0031; EC 2.5.1.47): G5B37_RS03260 (WP_164678645.1, 344 aa), G5B37_RS05655 (WP_164679090.1, 452 aa)
  O-acetyl-L-serine + hydrogen sulfide = L-cysteine + acetate
Not found in this genome: MET3 (COG2046), CysI (COG0155), CysE (COG1045)
